L-alanine biosynthesis II

Organism: Zea mays
Source: CornCyc table of 20230103 (computationally predicted pathway/genome database)

Reactions in order:
1. pyruvate + L-glutamate <=> L-alanine + 2-oxoglutarate (EC 2.6.1.2; ALANINE-AMINOTRANSFERASE-RXN)
   enzyme: glutamate—pyruvate aminotransferase, encoded by Zm00001eb028030, Zm00001eb085390, Zm00001eb109370, Zm00001eb118240, Zm00001eb223670, Zm00001eb223680, Zm00001eb313780, Zm00001eb327530, Zm00001eb333090, alt8, alt7

Genes (11): Zm00001eb028030, Zm00001eb085390, Zm00001eb109370, Zm00001eb118240, Zm00001eb223670, Zm00001eb223680, Zm00001eb313780, Zm00001eb327530, Zm00001eb333090, alt8, alt7

Identifier: ALANINE-SYN2-PWY
Pathway class: L-alanine Biosynthesis
Evidence in the reference record: experimental

Summary (from the reference record of this pathway):
Not much was known about alanine metabolism in plants until fairly recently. It has been shown that alanine is produced in large amounts and becomes one of the most abundant amino acids in plant roots under hypoxic conditions, and that alanine concentration decreases after the plants were returned to normal oxygen conditions. It is hypothesized that during hypoxia, alanine production maybe an effective mechanism used by plants to conserve nitrogen and carbon atoms that otherwise would be lost by anaerobic fermentation. Upon return to normal oxygen conditions, alanine degradation releases the stored nitrogen and carbon pools. alanine:oxoglutarate aminotransferase (AOAT) catalyzes a reversible reaction that is involved in both biosynthesis and degradation of alanine. The Arabidopsis genome has a gene family of four AOAT genes. Two of them, AOAT1 and AOAT2 (GGAT1 and GGAT2, respectively) were shown, by in vitro assay using recombinant proteins, have four aminotransferase activities, namely glutamate:glyoxylate aminotransferase, alanine:glyoxylate aminotransferase, glutamate:pyruvate aminotransferase and AOAT. The two recombinant proteins exhibited very similar Km values towards amino acid substrates glutamate and alanine, as well as the oxoacid substrates glyoxylate, pyruvate and 2-oxoglutarate. Among the four enzyme activities, glutamate:glyoxylate aminotransferase and alanine:glyoxylate aminotransferase activities were most drastically reduced in the AOAT1 knock-out plants indicating AOAT1 is primarily involved in photorespiration. In agreement with this, the enzyme is located in peroxisomes. AOAT3 (AlaAT2) is predicted located in the mitochondrion. AOAT4 (AlaAT1) is located in the cytosol. Expression of these genes is induced under hypoxic conditions. Comparison of the AOAT4 knock-out mutants with wild type plants for alanine concentration changes over hypoxic stress and the subsequent recovery indicated that AOAT4 is primarily involved in alanine breakdown during recovery from low oxygen stress. Alanine biosynthesis under hypoxia does not require AOAT4 activity. The in vivo role of AOAT2 and AOAT3 is not clear. And it is not clear which AOAT contributes to alanine biosynthesis.
